# J targets

Organism: Solanum lycopersicum
Source: PlantRegMap
Method: promoter motif matches that lie in conserved elements or pass the FunTFBS conservation filter

Targets with a functional binding site (FunTFBS) (31):
BL3 rpl33 Solyc01g007450.1 Solyc01g013790.1 Solyc01g017070.1 Solyc01g022750.2 Solyc01g056730.1 Solyc02g069020.2 Solyc03g059470.1 Solyc03g095330.2 Solyc03g096130.1 Solyc03g097610.2 Solyc04g018020.1 Solyc04g047820.1 Solyc04g058180.2 Solyc05g010070.2 Solyc06g009200.2 Solyc06g082080.2 Solyc07g045160.2 Solyc08g036500.1 Solyc08g079500.2 Solyc09g082670.2 Solyc09g098010.2 Solyc10g018720.1 Solyc10g054350.1
Solyc10g080580.1 Solyc11g012380.1 Solyc11g071590.1 Solyc12g042830.1 Solyc12g099390.1 TPS1

Targets with a motif in a conserved element (143):
Adi3, ARF2B, CTR1, DEF, EOL1, INT4, Solyc00g013150.1, Solyc00g014860.1, Solyc00g019630.1, Solyc00g112190.2, Solyc00g140060.2, Solyc01g005190.1, Solyc01g007270.1, Solyc01g007480.1, Solyc01g010160.2, Solyc01g081640.2, Solyc01g087830.1, Solyc01g087880.2, Solyc01g091250.2, Solyc01g091430.1, Solyc01g097370.1, Solyc01g103200.2, Solyc01g106460.2, Solyc01g106720.1, Solyc01g107010.2,
Solyc01g111590.2, Solyc02g011700.1, Solyc02g011940.1, Solyc02g011950.1, Solyc02g032000.1, Solyc02g032380.1, Solyc02g032460.1, Solyc02g036260.2, Solyc02g070210.2, Solyc02g085610.2, Solyc02g087480.2, Solyc03g034200.2, Solyc03g058250.1, Solyc03g058260.1, Solyc03g063780.1, Solyc03g096180.2, Solyc03g098290.2, Solyc03g112730.2, Solyc03g113880.2, Solyc03g115160.2, Solyc03g118970.2, Solyc03g123560.2, Solyc04g005870.1, Solyc04g015830.2, Solyc04g017940.1,
Solyc04g051040.1, Solyc04g051560.1, Solyc04g056530.1, Solyc04g074290.2, Solyc04g078400.2, Solyc05g006080.1, Solyc05g008630.2, Solyc05g009130.2, Solyc05g009720.2, Solyc05g013000.1, Solyc05g013140.2, Solyc05g013710.2, Solyc05g054090.2, Solyc05g055030.1, Solyc05g056450.2, Solyc06g008350.2, Solyc06g008470.1, Solyc06g008750.1, Solyc06g009580.1, Solyc06g011590.1, Solyc06g051200.2, Solyc06g053360.2, Solyc06g069410.2, Solyc06g083820.2, Solyc07g006590.1,
Solyc07g021040.1, Solyc07g021230.1, Solyc07g041550.2, Solyc07g041890.1, Solyc07g049560.2, Solyc07g056290.1, Solyc08g007030.2, Solyc08g008660.2, Solyc08g022150.1, Solyc08g022160.1, Solyc08g028950.1, Solyc08g061480.2, Solyc08g062780.1, Solyc08g068750.1, Solyc08g068760.1, Solyc08g076650.2, Solyc08g080100.2, Solyc09g014250.2, Solyc09g050030.1, Solyc09g050070.1, Solyc09g061330.1, Solyc09g061460.1, Solyc09g074780.2, Solyc09g082400.1, Solyc09g082830.2,
Solyc09g091420.2, Solyc09g098290.2, Solyc09g098550.2, Solyc10g005730.2, Solyc10g047200.1, Solyc10g047210.1, Solyc10g076880.1, Solyc10g076930.1, Solyc10g078300.1, Solyc10g078310.1, Solyc10g081350.1, Solyc10g083180.1, Solyc10g084350.1, Solyc10g084360.1, Solyc10g086040.1, Solyc10g086110.1, Solyc11g006770.1, Solyc11g007390.1, Solyc11g007820.1, Solyc11g021110.1, Solyc11g021120.1, Solyc11g027930.1, Solyc11g044660.1, Solyc11g056320.1, Solyc11g062040.1,
Solyc11g065090.1, Solyc11g066380.1, Solyc11g066670.1, Solyc11g068900.1, Solyc11g069300.1, Solyc12g008770.1, Solyc12g014120.1, Solyc12g035720.1, Solyc12g035730.1, Solyc12g035780.1, Solyc12g036590.1, Solyc12g036720.1, Solyc12g049190.1, Solyc12g056150.1, Solyc12g057060.1, Solyc12g087940.1, Solyc12g099910.1, SP9D

Transcription factor gene: Solyc11g010570.1
Product: MADS-box protein JOINTLESS
